L-methionine biosynthesis via salvage pathway in Schleiferilactobacillus shenzhenensis LY-73

Class: Amino-acid biosynthesis. Proteins placed by automatic annotation (unreviewed entries).

Sub-pathway: S-methyl-5-thio-alpha-D-ribose 1-phosphate from S-methyl-5'-thioadenosine (hydrolase route)
Step 1 of 2: adenosylhomocysteine nucleosidase (EC 3.2.2.9). Genes: mtnN (L248_0171, U4TYV3)
  5'-deoxyadenosine + H2O = 5-deoxy-D-ribose + adenine [RHEA:29859]
